Organism: Manihot esculenta
Source: MapMan bin assignment (MapMan store resource 540)

Genes assigned to this bin (2):
- LOC110599735 (UPF0235 protein At5g63440)
- LOC110617420 (UPF0235 protein At5g63440)

MapMan bin: Multi-process regulation > circadian clock system > transcriptional coregulator (CSU4) of CCA1 activity
Identifier: 27.1.2
Parent bin: Multi-process regulation > circadian clock system
